Upstream protein: FGF9
Organism: Homo sapiens
Modification: phosphorylation
Evidence: text mining, prediction, high-throughput screens or automatic expansion of pathway diagrams; not curated as such by hand; the effect may be indirect
Protein name: Fibroblast growth factor 9

Proteins and sites reported downstream:
- FGFR1: Tyr463 [Reactome]; Tyr583 [Reactome]; Tyr585 [Reactome]; Tyr653 [Reactome]; Tyr654 [Reactome]; Tyr730 [Reactome]; Tyr766 [Reactome]; Tyr776 [Reactome]